A KEGG organism pathway
Organism: Marivirga tractuosa (Prokaryotes > Bacteria > Bacteroidota > Marivirga)
Genes are placed on KEGG's reference pathway by orthology. The organism may not use every step.

Reactions
- L-Tyrosine <=> 3-(4-Hydroxyphenyl)pyruvate. L-Tyrosine + 2-Oxoglutarate <=> 3-(4-Hydroxyphenyl)pyruvate + L-Glutamate (R00734, EC 2.6.1.1, 2.6.1.9). Catalysed by aspartate aminotransferase: Ftrac_1765; histidinol-phosphate aminotransferase: Ftrac_0077.
- Prephenate => 3-(4-Hydroxyphenyl)pyruvate. Prephenate + NAD+ <=> 3-(4-Hydroxyphenyl)pyruvate + CO2 + NADH + H+ (R01728, EC 1.3.1.12). Catalysed by prephenate dehydrogenase: Ftrac_0293.

This pathway is Novobiocin biosynthesis - Marivirga tractuosa.
KEGG pathway mtt00401
Class: Metabolism > Biosynthesis of other secondary metabolites
